Coenzyme metabolism > molybdenum cofactor biosynthesis > modification
Petunia axillaris, MapMan bin assignment (PLAZA 5.0)

Identifier: 7.1.4
Parent bin: Coenzyme metabolism > molybdenum cofactor biosynthesis
Child terms with annotated genes: Coenzyme metabolism > molybdenum cofactor biosynthesis > modification > molybdopterin sulfurase (ABA3) (1)

Coenzyme metabolism > molybdenum cofactor biosynthesis > modification > molybdopterin sulfurase (ABA3) (1):
Peaxi162Scf00452g00721
